A KEGG organism pathway
Organism: Stappia indica (Prokaryotes > Bacteria > Alphaproteobacteria > Stappia)
Genes are placed on KEGG's reference pathway by orthology. The organism may not use every step.

Reactions
* 1-Acyl-sn-glycerol 3-phosphate => Phosphatidate. Phosphatidate + CoA <=> 1-Acyl-sn-glycerol 3-phosphate + Acyl-CoA (R02241, EC 2.3.1.51). Catalysed by 1-acyl-sn-glycerol-3-phosphate acyltransferase: GH266_13175, GH266_03170.
* Glycerol => sn-Glycerol 3-phosphate. ATP + Glycerol <=> ADP + sn-Glycerol 3-phosphate (R00847, EC 2.7.1.30). Catalysed by glycerol kinase: glpK (GH266_16740).
* Acyl phosphate + sn-Glycerol 3-phosphate => 1-Acyl-sn-glycerol 3-phosphate. Acyl phosphate + sn-Glycerol 3-phosphate <=> 1-Acyl-sn-glycerol 3-phosphate + Orthophosphate (R12241, EC 2.3.1.275). Catalysed by acyl phosphate:glycerol-3-phosphate acyltransferase: plsY (GH266_03520).
* 1,2-Diacyl-sn-glycerol => 1,2-Diacyl-3-alpha-D-glucosyl-sn-glycerol. UDP-glucose + 1,2-Diacyl-sn-glycerol <=> UDP + 1,2-Diacyl-3-alpha-D-glucosyl-sn-glycerol (R10850, EC 2.4.1.337). Catalysed by 1,2-diacylglycerol 3-alpha-glucosyltransferase/glucuronosyltransferase: GH266_06235.
* Glycerol <=> Glycerone. Glycerol + NAD+ <=> Glycerone + NADH + H+ (R01034, EC 1.1.1.6). Catalysed by glycerol dehydrogenase: GH266_14555, GH266_07015.
* Glycerone => Glycerone phosphate. Phosphoenolpyruvate + Glycerone <=> Pyruvate + Glycerone phosphate (R01012, EC 2.7.1.121). Catalysed by phosphoenolpyruvate---glycerone phosphotransferase subunit DhaK: dhaK (GH266_09560); phosphoenolpyruvate---glycerone phosphotransferase subunit DhaL: dhaL (GH266_09585); phosphoenolpyruvate---glycerone phosphotransferase subunit DhaM: dhaM (GH266_09580).
* D-Glyceraldehyde <=> D-Glycerate. D-Glyceraldehyde + NAD+ + H2O <=> D-Glycerate + NADH + H+ (R01752, EC 1.2.1.3). Catalysed by aldehyde dehydrogenase (NAD+): GH266_08445, GH266_14675.
* D-Glycerate => 2-Phospho-D-glycerate. D-Glycerate + ATP <=> 2-Phospho-D-glycerate + ADP (R08572, EC 2.7.1.165). Catalysed by glycerate 2-kinase: GH266_10360.
* Acyl-[acyl-carrier protein] => Acyl phosphate. Acyl-[acyl-carrier protein] + Orthophosphate <=> Acyl phosphate + Acyl-carrier protein (R12240, EC 2.3.1.274). Catalysed by phosphate acyltransferase: plsX (GH266_00535).

Name of this pathway: Glycerolipid metabolism - Stappia indica
KEGG pathway siw00561
Class: Metabolism > Lipid metabolism
